A KEGG organism pathway
Organism: Streptococcus alactolyticus (Prokaryotes > Bacteria > Bacilli > Streptococcus)
The steps and any description are KEGG's general ones. This genome's genes are matched to them by orthology.

## Reaction sequence 1
Step 1: L-Serine => O-Acetyl-L-serine. L-Serine + Acetyl-CoA <=> O-Acetyl-L-serine + CoA (R00586, EC 2.3.1.30). Catalysed by serine O-acetyltransferase: cysE (O6R09_01020).
Step 2: O-Acetyl-L-serine + Hydrogen sulfide => L-Cysteine. O-Acetyl-L-serine + Hydrogen sulfide <=> L-Cysteine + Acetate (R00897, EC 2.5.1.47). Catalysed by cysteine synthase: cysK (O6R09_02135).

## Further reactions
  3'-Phosphoadenylyl sulfate => Adenylyl sulfate. 3'-Phosphoadenylyl sulfate + H2O <=> Adenylyl sulfate + Orthophosphate (R00508, EC 3.1.3.7). Catalysed by bifunctional oligoribonuclease and PAP phosphatase NrnA: O6R09_06315.
  O-Succinyl-L-homoserine + Hydrogen sulfide => Succinate + L-Homocysteine. O-Succinyl-L-homoserine + Hydrogen sulfide <=> L-Homocysteine + Succinate (R01288, EC 2.5.1.48). Catalysed by cystathionine gamma-synthase: O6R09_07235.
  L-Homoserine => O-Succinyl-L-homoserine. Succinyl-CoA + L-Homoserine <=> CoA + O-Succinyl-L-homoserine (R01777, EC 2.3.1.46). Catalysed by homoserine O-succinyltransferase/O-acetyltransferase: metA (O6R09_03400).

The pathway described above: Sulfur metabolism - Streptococcus alactolyticus
KEGG pathway sacy00920
Class: Metabolism > Energy metabolism

Sulfur is an essential element for life and the metabolism of organic sulfur compounds plays an important role in the global sulfur cycle. Sulfur occurs in various oxidation states ranging from +6 in sulfate to -2 in sulfide (H2S). Sulfate reduction can occur in both an energy consuming assimilatory pathway and an energy producing dissimilatory pathway. The assimilatory pathway, which is found in a wide range of organisms, produces reduced sulfur compounds for the biosynthesis of S-containing amino acids and does not lead to direct excretion of sulfide. In the dissimilatory pathway, which is restricted to obligatory anaerobic bacterial and archaeal lineages, sulfate (or sulfur) is the terminal electron acceptor of the respiratory chain producing large quantities of inorganic sulfide. Both pathways start from the activation of sulfate by reaction with ATP to form adenylyl sulfate (APS). In the assimilatory pathway APS is converted to 3'-phosphoadenylyl sulfate (PAPS) and then reduced to sulfite, and sulfite is further reduced to sulfide by the assimilatory sulfite reductase. In the dissimilatory pathway APS is directly reduced to sulfite, and sulfite is further reduced to sulfide by the dissimilatory sulfite reductase. The capacity for oxidation of sulfur is quite widespread among bacteria and archaea, comprising phototrophs and chemolithoautotrophs. The SOX (sulfur-oxidation) system is a well-known sulfur oxidation pathway and is found in both photosynthetic and non-photosynthetic sulfur-oxidizing bacteria. Green sulfur bacteria and purple sulfur bacteria carry out anoxygenic photosynthesis with reduced sulfur compounds such as sulfide and elemental sulfur, as well as thiosulfate (in some species with the SOX system), as the electron donor for photoautotrophic growth. In some chemolithoautotrophic sulfur oxidizers (such as Thiobacillus denitrificans), it has been suggested that dissimilatory sulfur reduction enzymes operate in the reverse direction, forming a sulfur oxidation pathway from sulfite to APS and then to sulfate.

## Modules complete in this genome
  Cysteine biosynthesis, serine => cysteine (M00021)
